L-methionine biosynthesis via de novo pathway in Aminipila butyrica

Class: Amino-acid biosynthesis. Proteins placed by automatic annotation (unreviewed entries).

Sub-pathway: L-homoserine from L-aspartate
Step 1 of 3: aspartate kinase (EC 2.7.2.4). Genes: Ami103574_14945 (A0A858BZE9)
  L-aspartate + ATP = 4-phospho-L-aspartate + ADP [RHEA:23776]
Step 3 of 3: homoserine dehydrogenase (EC 1.1.1.3). Genes: Ami103574_09720 (A0A858BUH9), Ami103574_12080 (A0A858BYL7)
  L-homoserine + NADP(+) = L-aspartate 4-semialdehyde + NADPH + H(+) [RHEA:15761]

Sub-pathway: L-methionine from L-homocysteine (MetH route)
Step 1 of 1: methionine synthase (EC 2.1.1.13). Genes: Ami103574_04060 (A0A858BUT9)
  (6S)-5-methyl-5,6,7,8-tetrahydrofolate + L-homocysteine = (6S)-5,6,7,8-tetrahydrofolate + L-methionine [RHEA:11172]

Sub-pathway: O-acetyl-L-homoserine from L-homoserine
Step 1 of 1: homoserine O-acetyltransferase (EC 2.3.1.31). Genes: metA (Ami103574_04050, A0A858BT53), metA (Ami103574_14940, A0A858BY46)
  L-homoserine + acetyl-CoA = O-acetyl-L-homoserine + CoA [RHEA:13701]
